A KEGG organism pathway
Organism: Occallatibacter bavaricus (Prokaryotes > Bacteria > Acidobacteriota > Occallatibacter)
The steps and any description are KEGG's general ones. This genome's genes are matched to them by orthology.
Only part of this genome's gene assignments is listed here.

Reactions:
Ubiquinone + NADH + H+ => Ubiquinol + NAD+. Ubiquinone + NADH + H+ + 4 H+ <=> Ubiquinol + NAD+ + 4 H+ (R11945, EC 7.1.1.2). Catalysed by NADH-quinone oxidoreductase subunit F: nuoF (P8935_16610); NADH-quinone oxidoreductase subunit H: nuoH (P8935_13230), nuoH (P8935_16620).

Other genes on the map:
ppk1 (P8935_11035): polyphosphate kinase [K00937; EC 2.7.4.1]
atpA (P8935_23460): F-type H+/Na+-transporting ATPase subunit alpha [K02111; EC 7.1.2.2, 7.2.2.1]
atpC (P8935_23445): F-type H+-transporting ATPase subunit epsilon [K02114]

The pathway described above: Oxidative phosphorylation - Occallatibacter bavaricus
KEGG pathway obv00190
Class: Metabolism > Energy metabolism

Modules complete in this genome:
NADH:quinone oxidoreductase, prokaryotes (M00144)
